# Phenylalanine metabolism - Longicatena caecimuris
KEGG pathway lcg00360
Organism: Longicatena caecimuris (Prokaryotes > Bacteria > other Bacillota > Longicatena)
The steps and any description are KEGG's general ones. This genome's genes are matched to them by orthology.
Class: Metabolism > Amino acid metabolism

Reactions:
- (3S)-3-Hydroxyadipyl-CoA => 3-Oxoadipyl-CoA. (3S)-3-Hydroxyadipyl-CoA + NAD+ <=> 3-Oxoadipyl-CoA + NADH + H+ (R06941, EC 1.1.1.157). Catalysed by 3-hydroxybutyryl-CoA dehydrogenase: L3BBH23_12490.
- Phenylacetyl-CoA => Phenylacetic acid. Phenylacetyl-CoA + H2O <=> Phenylacetic acid + CoA (R09840, EC 3.1.2.-). Catalysed by acyl-CoA thioesterase: L3BBH23_24990.
- Phenylpyruvate <=> L-Phenylalanine. L-Phenylalanine + 2-Oxoglutarate <=> Phenylpyruvate + L-Glutamate (R00694, EC 2.6.1.9). Catalysed by histidinol-phosphate aminotransferase: hisC (L3BBH23_07100).
